MapMan bin: RNA biosynthesis > DNA-dependent RNA polymerase (Pol) complexes > Pol IV catalytic components > subunit 1
Species: Phyllostachys edulis
Database: MapMan bin assignment (PLAZA 5.0)
Identifier: 15.1.4.1
Parent bin: RNA biosynthesis > DNA-dependent RNA polymerase (Pol) complexes > Pol IV catalytic components

Genes assigned to this bin (1):
- PH02Gene01920
